MapMan bin: RNA processing > RNA modification > mRNA methylation
Species: Brassica napus
Database: MapMan bin assignment (PLAZA 5.0)
Identifier: 16.5.8
Parent bin: RNA processing > RNA modification
Child terms with annotated genes: RNA processing > RNA modification > mRNA methylation > adenosine N6-methylation (12); RNA processing > RNA modification > mRNA methylation > N6-methyladenosine methylation reading (39); RNA processing > RNA modification > mRNA methylation > N6-methyladenosine demethylation (10); RNA processing > RNA modification > mRNA methylation > N6-methylated AMP degradation (2)

RNA processing > RNA modification > mRNA methylation > adenosine N6-methylation (12):
A03p34260, A07p22020, A09p28470, A09p28930, A09p47170, A10p33610, C03p41680, C06p22000, C08p29430, C09p36040, C09p36730, C09p74540

RNA processing > RNA modification > mRNA methylation > N6-methyladenosine methylation reading (39):
- A01p40120
- A01p40470
- A01p41250
- A02p07880
- A02p22740
- A02p23960
- A03p12370
- A03p38010
- A03p38210
- A05p36070
- A05p36470
- A05p43410
- A06p04690
- A06p06500
- A07p27210
- A07p32710
- A07p44370
- A08p25980
- BNapus_Darmor_BZH_scaffold_78p00460
- C01p30340
- C01p51610
- C01p52060
- C02p13520
- C02p36510
- C02p37810
- C03p14520
- C03p46100
- C03p46380
- C03p74670
- C04p36040
- C05p07910
- C05p54460
- C05p54870
- C05p63110
- C06p02520
- C06p29980
- C06p38920
- C06p53170
- C07p00730

RNA processing > RNA modification > mRNA methylation > N6-methyladenosine demethylation (10):
- C07p05090
- BNapus_Darmor_BZH_scaffold_188p00050
- A05p00050
- C06p03750
- A06p04050
- A07p02980
- A01p02650
- C09p02360
- C01p02940
- A09p02260

RNA processing > RNA modification > mRNA methylation > N6-methylated AMP degradation (2):
- C09p33050
- A09p26050
